Organism: Pseudooctadecabacter jejudonensis. Proteins placed by automatic annotation (unreviewed entries).

Sub-pathway: UDP from UMP (UMPK route)
Step 1 of 1: UMP kinase (EC 2.7.4.22). Genes: pyrH (PSJ8397_00477, A0A1Y5RID0)
  UMP + ATP = UDP + ADP [RHEA:24400]

Sub-pathway: CTP from UDP
Step 2 of 2: CTP synthase (glutamine hydrolyzing) (EC 6.3.4.2). Genes: pyrG (PSJ8397_00807, A0A1Y5RRJ6)
  UTP + L-glutamine + ATP + H2O = CTP + L-glutamate + ADP + phosphate + 2 H(+) [RHEA:26426]
  L-glutamine + H2O = L-glutamate + NH4(+) [RHEA:15889]
  UTP + NH4(+) + ATP = CTP + ADP + phosphate + 2 H(+) [RHEA:16597]

Pathway: CTP biosynthesis via de novo pathway (pyrimidine metabolism) in Pseudooctadecabacter jejudonensis.
